Cadherin signaling - Gracilinanus agilis (agile gracile opossum)
KEGG pathway gas04519
Organism: Gracilinanus agilis (agile gracile opossum) (Eukaryotes > Animals > Mammals > Didelphimorphia)
The steps and any description are KEGG's general ones. This genome's genes are matched to them by orthology.

Interactions and regulation (reference wiring, genes placed by orthology):
- Key: -> activation, -| inhibition, => induced expression, =| repressed expression, --- binding, -+- dissociation, ..> indirect effect, -/- lost interaction, ... state change.
- the complex of WASF1 + ABI2 + BRK1 + NCKAP1/NCKAP1L + CYFIP2/CYFIP1 -> ARPC5L group (ARPC5L, ARPC5, ARPC4, ARPC3, ARPC1B, ARPC1A, ACTR3, ACTR3B, ACTR2, ARPC2, 123232549 [ARPC5], 123242443 [ARPC1A_B], 123231331 [ACTR3], 123252213 [ACTR3])
- ARPC5L group -> ACTB group (ACTB, ACTG1, 123232980 [ACTB_G1], 123234757 [ACTB_G1], 123234907 [ACTB_G1], 123242607 [ACTB_G1], 123243855 [ACTB_G1], 123243954 [ACTB_G1], 123244269 [ACTB_G1], 123247581 [ACTB_G1], 123251262 [ACTB_G1])
- WNT16 group (WNT16, WNT4, WNT1, WNT2B, WNT2, WNT3, WNT3A, WNT5A, WNT5B, WNT6, WNT7A, WNT7B, WNT8A, WNT8B, WNT10A, WNT10B, WNT11, WNT9B, WNT9A) -> the complex of LRP6/LRP5 + FZD9 group (FZD9, FZD10, FZD2, FZD5, FZD8, FZD3, FZD7, FZD1, FZD4, FZD6, 123233407 [FZD3])
- the complex of LRP6/LRP5 + FZD9 group -> DVL1/DVL2/DVL3
- DVL1/DVL2/DVL3 -| the complex of GSK3B + AXIN1/AXIN2 + APC/APC2
- CDH2 group (CDH2, CDH3, CDH4, CDH5, CDH7, CDH11, CDH12, CDH13, CDH15, CDH16, CDH17, CDH18, CDH20, CDH19, CDH26, CDH23, CDH22, CDH1, 123252835 [CDH10]) -+- CTNND1/CTNND2; CTNNB1
- CTNND1/CTNND2 -> VAV1 group (VAV1, VAV2, VAV3, 123252331 [VAV], 123252332 [VAV])
- CTNND1/CTNND2 -| RHOA/123237869 [RHOA]
- VAV1 group -> CDC42 group (CDC42, 123238976 [CDC42], 123241296 [CDC42], 123249295 [CDC42]); RAC1/RAC2/RAC3
- RHOA/123237869 [RHOA] -> ROCK1 group (ROCK1, ROCK2, 123251954 [ROCK1], 123252087 [ROCK1])
- ROCK1 group -> CHUK/IKBKB/IKBKG (indirect effect)
- CHUK/IKBKB/IKBKG phosphorylates NFKBIA
- NFKBIA -+- the complex of NFKB1 + RELA
- CTNNB1 -> CTNNB1 (indirect effect)
- CTNNB1 -+- CTNNA2/CTNNA3/CTNNA1
- CTNNB1 -> the complex of TCF7/TCF7L2/TCF7L1 + CREBBP/EP300
- CTNNA2/CTNNA3/CTNNA1 -| CHUK/IKBKB/IKBKG
- GSK3B -| CTNNB1 (phosphorylation)
- the complex of PCDHAC1/PCDHAC2/123233849 [PCDHA] + 123235635 [PCDHB]/123235637 [PCDHB] + PCDHGC4/123237545 [PCDHGC] -| PTK2B; PTK2
- PTK2B -| RAC1/RAC2/RAC3
- PTK2B -| GSK3B (phosphorylation)
- RAC1/RAC2/RAC3 -> WASF1
- PCDHGC4/123237545 [PCDHGC] -> AXIN1/AXIN2 (indirect effect)
- AXIN1/AXIN2 -> the complex of GSK3B + APC/APC2 + CSNK1A1 group (CSNK1A1, 123240010 [CSNK1A], 123251578 [CSNK1A], 123253662 [CSNK1A], 123253670 [CSNK1A], 123253674 [CSNK1A], 123253910 [CSNK1A], 123254116 [CSNK1A], 123255769 [CSNK1A])
- PCDHGC4/123237545 [PCDHGC] -| CTNNB1
- PPP1R1B -| PPP1CB group (PPP1CB, PPP1CC, PPP1CA, 123252806 [PPP1C])
- CDH2 group --- CTNNB1; JUP; CTNND1/CTNND2
- CDH2 group -> EGFR/ERBB2; FGFR1; MET; FLT4/KDR; IGF1R; PDGFRA/PDGFRB
- CTNND1/CTNND2 -> ARHGAP35
- ARHGAP35 -| RHOA/123237869 [RHOA]
- JUP --- CTNNA2/CTNNA3/CTNNA1
- CTNNA2/CTNNA3/CTNNA1 --- WTIP/AJUBA; ACTB group; FMN1 group (FMN1, AFDN, LIMA1, TJP1, VCL, ACTN1, ACTN4)
- CTNNA2/CTNNA3/CTNNA1 -> the complex of WWC1 + NF2/123246827 [NF2]
- WTIP/AJUBA -> the complex of TEAD3/TEAD4/TEAD1 + YAP1/WWTR1/123246829 [WWTR1] (indirect effect)
- WTIP/AJUBA -| the complex of LATS2/LATS1 + MOB1A/MOB1B
- the complex of LATS2/LATS1 + MOB1A/MOB1B -| the complex of TEAD3/TEAD4/TEAD1 + YAP1/WWTR1/123246829 [WWTR1] (phosphorylation)
- FMN1 group --- ACTB group
- CTNNB1 --- CTNNA2/CTNNA3/CTNNA1
- WWC1 -> the complex of LATS2/LATS1 + MOB1A/MOB1B
- NF2/123246827 [NF2] -> the complex of SAV1 + STK3
- the complex of SAV1 + STK3 -> LATS2/LATS1 (phosphorylation)
- PCDH1 group (PCDH1, PCDH20, PCDH7, 123253664 [PCDHD1], 123255175 [PCDHD1]) -| PPP1CB group; CTNNB1
- PCDH12 group (PCDH12, PCDH17, PCDH18, PCDH10, 123240021 [PCDH12_17_18], 123241877 [PCDH12_17_18]) -> the complex of GSK3B + APC/APC2 + CSNK1A1 group (indirect effect)
- PCDH12 group -> TAOK2/TAOK1/TAOK3
- PCDH12 group --- CDH2/CDH11
- TAOK2/TAOK1/TAOK3 -> MAP2K3 (phosphorylation)
- MAP2K3 -> MAPK13 group (MAPK13, MAPK14, MAPK11, MAPK12) (phosphorylation)
- MAPK13 group -> the complex of CDH2 + PCDH12 group + TAOK2/TAOK1/TAOK3
- EGFR/ERBB2 -> RRAS2 group (RRAS2, MRAS, KRAS, NRAS, RRAS, 123251828 [KRAS], 123232515 [NRAS]) (indirect effect)
- RRAS2 group -> RAF1
- RAF1 -> MAP2K1/MAP2K2 (phosphorylation)
- MAP2K1/MAP2K2 -> MAPK3/MAPK1 (phosphorylation)
- PCDH12 group --- CDH2; the complex of WASF1 + ABI2 + BRK1 + NCKAP1/NCKAP1L + CYFIP2/CYFIP1
- the complex of WASF1 + ABI2 + BRK1 + NCKAP1/NCKAP1L + CYFIP2/CYFIP1 -> ARPC5L group
- ACTB group -> CDH2; GABRR3 group (GABRR3, GABRA1, GABRA6, GABRA5, GABRA4, GABRA2, GABRA3, GABRB2, GABRB3, GABRB1, GABRD, GABRG2, GABRG3, GABRP, 123241438 [GABRR], 123245313 [GABRR], 123246523 [GABRR], 123253393 [GABRE], 123253424 [GABRQ]) (indirect effect)
- PCDH12 group --- GABRR3 group
- DSG1 --- ERBIN
- ERBIN -| SHOC2
- SHOC2 -> RRAS2 group
- DSG3 --- PKP1
- PKP1 -| the complex of YWHAB group (YWHAB, YWHAQ, YWHAZ, YWHAE, YWHAH, YWHAG, 123234719 [YWHAB_Q_Z], 123237744 [YWHAB_Q_Z], 123245069 [YWHAB_Q_Z], 123236441 [YWHAE], 123253939 [YWHAE]) + YAP1/WWTR1/123246829 [WWTR1]
- PKP2 -> YAP1/WWTR1/123246829 [WWTR1] (indirect effect)
- PCDH15 --- CDH23
- CDH23 --- USH1C/USH1G
- USH1C/USH1G --- MYO1E group (MYO1E, MYO1B, MYO1C, MYO1D, MYO1A, MYO1F, MYO1H, MYO7A)
- CDH23 --- PCDH15
- PCDH15 --- the complex of LHFPL4 group (LHFPL4, LHFPL2, LHFPL6, LHFPL5, LHFPL3, LHFPL1) + TMIE + TMC5 group (TMC5, TMC3, TMC4, TMC8, TMC6, TMC1, TMC2, TMC7) + CIB2
- WNT16 group -> the complex of LRP6/LRP5 + FZD9 group
- the complex of LRP6/LRP5 + FZD9 group -> CTNNB1 (indirect effect)
- CTNNB1 -> the complex of TCF7/TCF7L2/TCF7L1 + CREBBP/EP300
- the complex of DSG4 group (DSG4, DSG1, DSG2, DSG3) + DSC1/DSC2/123231737 [DSC3] --- the complex of PKP1/PKP2 + DSP + JUP
- the complex of DSG4 group + DSC1/DSC2/123231737 [DSC3] -> GJA1; SCN3B group (SCN3B, SCN1B, SCN2B, SCN4B, 123246716 [SCN5A]) (indirect effect)
- the complex of PKP1/PKP2 + DSP + JUP --- KRT23 group (KRT23, KRT20, KRT36, KRT35, KRT32, KRT19, KRT40, KRT10, KRT13, KRT25, KRT26, KRT12, KRT18, KRT8, KRT3, KRT4, KRT74, KRT78, KRT82, KRT80, KRT84, KRT7, KRT83, DES, VIM, 123244063 [KRT1], 123245530 [KRT1], 123245531 [KRT1], 123246151 [KRT1], 123246152 [KRT1], 123246159 [KRT1], 123247192 [KRT1], 123247285 [KRT1], 123247344 [KRT1], 123247561 [KRT1], 123247595 [KRT1], 123247600 [KRT1], 123247641 [KRT1], 123247676 [KRT1], 123247704 [KRT1], 123247752 [KRT1], 123247982 [KRT1], 123254222 [KRT1], 123256206 [KRT1], 123248540 [KRT2], 123249571 [KRT2], 123249587 [KRT2], 123249596 [KRT2], 123249614 [KRT2], 123249684 [KRT2], 123249705 [KRT2], 123250232 [KRT2], 123250233 [KRT2], 123250338 [KRT2], 123250359 [KRT2], 123250385 [KRT2], 123250403 [KRT2], 123250405 [KRT2], 123250473 [KRT2], 123250510 [KRT2], 123250539 [KRT2], 123250566 [KRT2], 123250594 [KRT2], 123250720 [KRT2], 123253480 [KRT2])
- JUP -| CTNNB1
- DCHS1/DCHS2 --- FAT4
- FAT4 --- AMOTL1/AMOTL2; the complex of MPDZ + PALS1/123253452 [MPP5]; ATN1/RERE
- CELSR3/CELSR2/CELSR1 --- the complex of CELSR3/CELSR2/CELSR1 + VANGL2
- FAT2/FAT3/FAT1 --- ATN1/RERE; ABI2 group (ABI2, NCKAP1, NCKAP1L, CYFIP2, CYFIP1, BRK1, WASF1); EVL/ENAH/VASP
- VANGL2 -> PRICKLE2 group (PRICKLE2, PRICKLE4, PRICKLE1, PRICKLE3)
- WNT5A/WNT5B/WNT11 -> the complex of CELSR3/CELSR2/CELSR1 + FZD9 group
- the complex of CELSR3/CELSR2/CELSR1 + FZD9 group -> the complex of DVL1/DVL2/DVL3 + ANKRD6
- the complex of DVL1/DVL2/DVL3 + ANKRD6 -> DAAM1/DAAM2
- the complex of DVL1/DVL2/DVL3 + ANKRD6 -> RAC1/RAC2/RAC3 (indirect effect)
- DAAM1/DAAM2 -+- RHOA/123237869 [RHOA]
- RHOA/123237869 [RHOA] -> MAPK9/MAPK8/MAPK10 (indirect effect)
- RAC1/RAC2/RAC3 -> MAPK9/MAPK8/MAPK10 (indirect effect)

Genes:
- WNT2B (123247175): protein Wnt-2b [K00182]
- WNT2 (123249353): protein Wnt-2 [K00182]
- WNT3 (123247288): proto-oncogene Wnt-3 [K00312]
- WNT3A (123247916): protein Wnt-3a [K00312]
- WNT4 (123241007): protein Wnt-4 [K00408]
- WNT5A (123246628): protein Wnt-5a [K00444]
- WNT5B (123248652): protein Wnt-5b [K00444]
- WNT6 (123241934): protein Wnt-6 [K00445]
- WNT7A (123230733): protein Wnt-7a [K00572]
- WNT7B (123249395): protein Wnt-7b [K00572]
- WNT8A (123235661): protein Wnt-8a [K00714]
- WNT8B (123236479): protein Wnt-8b [K00714]
- WNT9B (123245481): LOW QUALITY PROTEIN: protein Wnt-9b [K01064]
- WNT9A (123247924): protein Wnt-9a [K01064]
- WNT10A (123240153): protein Wnt-10a [K01357]
- WNT10B (123250246): protein Wnt-10b [K01357]
- WNT11 (123241223): protein Wnt-11 [K01384]
- WNT16 (123249618): protein Wnt-16 [K01558]
- APC (123235937): adenomatous polyposis coli protein [K02085]
- APC2 (123256777): adenomatous polyposis coli protein 2 [K02085]
- CTNNB1 (123250437): catenin beta-1 [K02105]
- AXIN1 (123231357): axin-1 isoform X1 [K02157]
- FZD2 (123245351): frizzled-2 [K02235]
- FZD3 (123233406): frizzled-3 [K02329]
- 123233407: frizzled 3 [K02329]
- DVL1 (123240119): segment polarity protein dishevelled homolog DVL-1 isoform X1 [K02353]
- DVL2 (123244461): segment polarity protein dishevelled homolog DVL-2 isoform X1 [K02353]
- DVL3 (123244708): segment polarity protein dishevelled homolog DVL-3 isoform X1 [K02353]
- FZD4 (123238807): frizzled-4 [K02354]
- FZD5 (123240104): frizzled-5 [K02375]
- FZD8 (123248970): frizzled-8 [K02375]
- FZD6 (123231917): frizzled-6 [K02376]
- FZD7 (123240083): frizzled-7 [K02432]
- FZD1 (123249797): frizzled-1 [K02432]
- NFKB1 (123252239): nuclear factor NF-kappa-B p105 subunit [K02580]
- TCF7 (123237636): transcription factor 7 [K02620]
- FZD9 (123247520): frizzled-9 [K02842]
- FZD10 (123255006): frizzled-10 [K02842]
- LRP6 (123250623): low-density lipoprotein receptor-related protein 6 [K03068]
- LRP5 (123252818): low-density lipoprotein receptor-related protein 5 [K03068]
- GSK3B (123242376): glycogen synthase kinase-3 beta isoform X1 [K03083; EC 2.7.11.26]
- WNT1 (123250610): LOW QUALITY PROTEIN: proto-oncogene Wnt-1 [K03209]
- EGFR (123247456): epidermal growth factor receptor [K04361; EC 2.7.10.1]
- FGFR1 (123236988): fibroblast growth factor receptor 1 isoform X1 [K04362; EC 2.7.10.1]
- PDGFRA (123252399): platelet-derived growth factor receptor alpha [K04363; EC 2.7.10.1]
- RAF1 (123239466): RAF proto-oncogene serine/threonine-protein kinase isoform X1 [K04366; EC 2.7.11.1]
- MAP2K1 (123238040): dual specificity mitogen-activated protein kinase kinase 1 [K04368; EC 2.7.12.2]
- MAP2K2 (123243007): dual specificity mitogen-activated protein kinase kinase 2 [K04369; EC 2.7.12.2]
- MAPK3 (123230857): mitogen-activated protein kinase 3 [K04371; EC 2.7.11.24]
- MAPK1 (123245714): mitogen-activated protein kinase 1 isoform X1 [K04371; EC 2.7.11.24]
- AXIN2 (123247857): axin-2 [K04385]
- RAC1 (123234292): ras-related C3 botulinum toxin substrate 1 isoform X1 [K04392]
- 123238976: cell division control protein 42 homolog [K04393]
- CDC42 (123240362): cell division control protein 42 homolog isoform X1 [K04393]
- 123241296: cell division control protein 42 homolog [K04393]
- 123249295: cell division control protein 42 homolog [K04393]
- STK3 (123240899): serine/threonine-protein kinase 3 [K04412]
- TAOK2 (123230946): serine/threonine-protein kinase TAO2 isoform X1 [K04429; EC 2.7.11.1]
- TAOK1 (123244406): serine/threonine-protein kinase TAO1 isoform X1 [K04429; EC 2.7.11.1]
- TAOK3 (123256894): serine/threonine-protein kinase TAO3 [K04429; EC 2.7.11.1]
- MAP2K3 (123233796): dual specificity mitogen-activated protein kinase kinase 3 [K04432; EC 2.7.12.2]
- MAPK9 (123237465): mitogen-activated protein kinase 9 isoform X1 [K04440; EC 2.7.11.24]
- MAPK8 (123238271): mitogen-activated protein kinase 8 [K04440; EC 2.7.11.24]
- MAPK10 (123251179): mitogen-activated protein kinase 10 isoform X1 [K04440; EC 2.7.11.24]
- MAPK13 (123243860): mitogen-activated protein kinase 13 [K04441; EC 2.7.11.24]
- MAPK14 (123245414): mitogen-activated protein kinase 14 isoform X1 [K04441; EC 2.7.11.24]
- MAPK11 (123248655): mitogen-activated protein kinase 11 isoform X1 [K04441; EC 2.7.11.24]
- MAPK12 (123250672): mitogen-activated protein kinase 12 isoform X1 [K04441; EC 2.7.11.24]
- CHUK (123236476): inhibitor of nuclear factor kappa-B kinase subunit alpha [K04467; EC 2.7.11.10]
- TCF7L1 (123233138): transcription factor 7-like 1 [K04490]
- TCF7L2 (123238173): transcription factor 7-like 2 isoform X1 [K04491]
- CREBBP (123231726): CREB-binding protein [K04498; EC 2.3.1.48]
- EP300 (123250301): histone acetyltransferase p300 [K04498; EC 2.3.1.48]
- PSEN1 (123237791): presenilin 1 [K04505; EC 3.4.23.-]
- VANGL2 (123245735): vang-like [K04510]
- PRICKLE2 (123234458): prickle [K04511]
- PRICKLE4 (123244883): prickle [K04511]
- PRICKLE1 (123249012): prickle [K04511]
- PRICKLE3 (123253971): prickle [K04511]
- DAAM1 (123237764): disheveled-associated activator of morphogenesis 1 isoform X1 [K04512]
- DAAM2 (123246396): disheveled-associated activator of morphogenesis 2 [K04512]
- 123237869: transforming protein RhoA-like isoform X1 [K04513]
- RHOA (123249464): transforming protein RhoA [K04513]
- ROCK1 (123239370): rho-associated protein kinase 1 [K04514; EC 2.7.11.39]
- 123251954: rho-associated protein kinase 1-like [K04514; EC 2.7.11.39]
- 123252087: rho-associated protein kinase 1-like [K04514; EC 2.7.11.39]
- PSEN2 (123247789): presenilin 2 [K04522; EC 3.4.23.-]
- CELSR1 (123250271): cadherin EGF LAG seven-pass G-type receptor 1 [K04600]
- CELSR2 (123246704): cadherin EGF LAG seven-pass G-type receptor 2 [K04601]
- CELSR3 (123247819): cadherin EGF LAG seven-pass G-type receptor 3 [K04602]
- NFKBIA (123235754): NF-kappa-B inhibitor alpha [K04734]
- RELA (123251290): transcription factor p65 isoform X1 [K04735]
- 123246716: sodium channel protein type 5 subunit alpha-like [K04838]
- SCN1B (123240060): sodium channel subunit beta-1 [K04845]
- SCN2B (123239088): sodium channel subunit beta-2 [K04846]
- SCN3B (123239142): sodium channel subunit beta-3 [K04847]
- SCN4B (123239087): sodium channel subunit beta-4 [K04848]
- ERBB2 (123245551): receptor tyrosine-protein kinase erbB-2 isoform X1 [K05083; EC 2.7.10.1]
- IGF1R (123238083): insulin-like growth factor 1 receptor [K05087; EC 2.7.10.1]
- PDGFRB (123233823): platelet-derived growth factor receptor beta [K05089; EC 2.7.10.1]
- FLT4 (123233760): vascular endothelial growth factor receptor 3 [K05097; EC 2.7.10.1]
- KDR (123252924): vascular endothelial growth factor receptor 2 [K05098; EC 2.7.10.1]
- MET (123250354): hepatocyte growth factor receptor [K05099; EC 2.7.10.1]
- RYK (123242330): tyrosine-protein kinase RYK [K05128; EC 2.7.10.1]
- GABRA1 (123233799): gamma-aminobutyric acid receptor subunit alpha-1 [K05175]
- GABRA6 (123235565): gamma-aminobutyric acid receptor subunit alpha-6 [K05175]
- GABRA5 (123239717): gamma-aminobutyric acid receptor subunit alpha-5 [K05175]
- GABRA4 (123250924): gamma-aminobutyric acid receptor subunit alpha-4 isoform X1 [K05175]
- GABRA2 (123251165): gamma-aminobutyric acid receptor subunit alpha-2 [K05175]
- GABRA3 (123253349): gamma-aminobutyric acid receptor subunit alpha-3 [K05175]
- GABRB2 (123235567): gamma-aminobutyric acid receptor subunit beta-2 isoform X1 [K05181]
- GABRB3 (123241734): gamma-aminobutyric acid receptor subunit beta-3 [K05181]
- GABRB1 (123251521): gamma-aminobutyric acid receptor subunit beta-1 isoform X1 [K05181]
- GABRD (123240931): gamma-aminobutyric acid receptor subunit delta [K05184]
- 123253393: gamma-aminobutyric acid receptor subunit gamma-4-like [K05185]
- GABRG2 (123235563): gamma-aminobutyric acid receptor subunit gamma-2 isoform X1 [K05186]
- GABRG3 (123239716): gamma-aminobutyric acid receptor subunit gamma-3 [K05186]
- GABRP (123235542): gamma-aminobutyric acid receptor subunit pi isoform X1 [K05189]
- GABRR3 (123239658): gamma-aminobutyric acid receptor subunit rho-3 [K05190]
- 123241438: gamma-aminobutyric acid receptor subunit rho-1-like [K05190]
- 123245313: gamma-aminobutyric acid receptor subunit rho-2 [K05190]
- 123246523: gamma-aminobutyric acid receptor subunit rho-1-like [K05190]
- 123253424: gamma-aminobutyric acid receptor subunit beta-4-like [K05192]
- ATN1 (123248544): atrophin-1 (dentatorubral-pallidoluysian atrophy protein) [K05626]
- RERE (123240263): arginine-glutamic acid dipeptide repeats protein [K05628]
- CDH1 (123236751): cadherin-1 isoform X1 [K05689]
- CTNND1 (123252028): catenin (cadherin-associated protein), delta 1 [K05690]
- CTNNA2 (123233098): catenin alpha-2 [K05691]
- CTNNA3 (123234417): catenin alpha-3 [K05691]
- CTNNA1 (123237572): catenin alpha-1 [K05691]
- 123232980: actin, cytoplasmic type 5 [K05692]
- ACTB (123233915): actin, cytoplasmic 1 [K05692]
- 123234757: actin, cytoplasmic 1-like isoform X1 [K05692]
- 123234907: actin, cytoplasmic 1-like [K05692]
- 123242607: actin, cytoplasmic 2-like isoform X1 [K05692]
- 123243855: actin, cytoplasmic 2-like isoform X1 [K05692]
- 123243954: actin, cytoplasmic 2 isoform X1 [K05692]
- 123244269: actin, cytoplasmic 1-like isoform X1 [K05692]
- ACTG1 (123244479): actin, cytoplasmic 2 [K05692]
- 123247581: actin, cytoplasmic 1-like isoform X1 [K05692]
- 123251262: LOW QUALITY PROTEIN: actin-like [K05692]
- ACTN1 (123237717): alpha-actinin-1 isoform X1 [K05699]
- ACTN4 (123240039): alpha-actinin-4 isoform X1 [K05699]
- VCL (123232944): vinculin isoform X1 [K05700]
- TJP1 (123238071): tight junction protein 1 [K05701]
- AFDN (123243794): afadin [K05702]
- PTK2 (123241697): focal adhesion kinase 1 isoform X1 [K05725; EC 2.7.10.2]
- VAV1 (123232107): proto-oncogene vav isoform X1 [K05730]
- VAV2 (123237207): guanine nucleotide exchange factor VAV2 isoform X1 [K05730]
- VAV3 (123246700): guanine nucleotide exchange factor VAV3 [K05730]
- 123252331: guanine nucleotide exchange factor VAV [K05730]
- 123252332: guanine nucleotide exchange factor VAV [K05730]
- ARHGAP35 (123239989): rho GTPase-activating protein 35 [K05732]
- ENAH (123246009): enabled [K05746]
- CYFIP2 (123237507): cytoplasmic FMR1 interacting protein [K05749]
- CYFIP1 (123242572): cytoplasmic FMR1 interacting protein [K05749]
- NCKAP1 (123242172): NCK-associated protein 1 [K05750]
- NCKAP1L (123250615): NCK-associated protein 1 [K05750]
- ABI2 (123242706): abl interactor 2 [K05751]
- BRK1 (123230699): chromosome 3 open reading frame 10 [K05752]
- WASF1 (123246562): WAS protein family, member 1 [K05753]
- 123232549: actin related protein 2/3 complex, subunit 5 [K05754]
- ARPC5L (123237362): actin related protein 2/3 complex, subunit 5 [K05754]
- ARPC5 (123244577): actin related protein 2/3 complex, subunit 5 [K05754]
- ARPC4 (123237898): actin related protein 2/3 complex, subunit 4 [K05755]
- ARPC3 (123232351): actin related protein 2/3 complex, subunit 3 [K05756]
- ARPC1B (123233876): actin related protein 2/3 complex, subunit 1A/1B [K05757]
- ARPC1A (123233893): actin related protein 2/3 complex, subunit 1A/1B [K05757]
- 123242443: actin related protein 2/3 complex, subunit 1A/1B [K05757]
- ARPC2 (123242730): actin related protein 2/3 complex, subunit 2 [K05758]
- PTK2B (123237099): protein-tyrosine kinase 2-beta isoform X1 [K05871; EC 2.7.10.2]
- PALS1 (123233987): protein PALS1 [K06091]
- 123253452: uncharacterized protein LOC123253452 [K06091]
- MPDZ (123256914): multiple PDZ domain protein [K06095]
- AMOTL1 (123240665): angiomotin like [K06104]
- AMOTL2 (123242329): angiomotin like [K06104]
- PSENEN (123254389): presenilin enhancer 2 [K06170]
- NCSTN (123246044): nicastrin [K06171]
- APH1B (123238059): gamma-secretase subunit APH-1 [K06172]
- APH1A (123247266): gamma-secretase subunit APH-1 [K06172]
- PPP1CB (123237064): serine/threonine-protein phosphatase PP1-beta catalytic subunit [K06269; EC 3.1.3.16]
- PPP1CC (123244865): serine/threonine-protein phosphatase PP1-gamma catalytic subunit [K06269; EC 3.1.3.16]
- PPP1CA (123252171): serine/threonine-protein phosphatase PP1-alpha catalytic subunit isoform X1 [K06269; EC 3.1.3.16]
- 123252806: serine/threonine-protein phosphatase PP1-alpha catalytic subunit-like [K06269; EC 3.1.3.16]
- VASP (123239969): vasodilator-stimulated phosphoprotein isoform X1 [K06274]
- CDH5 (123236804): cadherin-5 [K06533]
- 123236441: 14-3-3 protein epsilon [K06630]
- YWHAE (123244438): 14-3-3 protein epsilon [K06630]
- 123253939: 14-3-3 protein epsilon-like [K06630]
- MOB1A (123236647): MOB kinase activator 1A isoform X1 [K06685]
- MOB1B (123252023): MOB kinase activator 1B [K06685]
- 123232128: disintegrin and metalloproteinase domain-containing protein 10-like [K06704; EC 3.4.24.81]
- ADAM10 (123238019): disintegrin and metalloproteinase domain-containing protein 10 [K06704; EC 3.4.24.81]
- CDH2 (123239198): cadherin-2 [K06736]
- CDH3 (123236752): cadherin 3, type 1, P-cadherin [K06796]
- CDH4 (123233578): cadherin 4, type 1, R-cadherin [K06797]
- CDH7 (123231777): cadherin 7, type 2 [K06799]
- 123252835: cadherin 10, type 2, T2-cadherin [K06802]
- CDH11 (123234666): cadherin 11, type 2, OB-cadherin [K06803]
- CDH12 (123231612): cadherin 12, type 2, N-cadherin 2 [K06804]
- CDH18 (123231610): cadherin 18, type 2 [K06805]
- CDH19 (123231779): cadherin 19, type 2 [K06806]
- CDH20 (123238197): cadherin 20, type 2 [K06807]
- CDH13 (123233488): cadherin 13, H-cadherin [K06808]
- CDH15 (123233237): cadherin 15, M-cadherin [K06809]
- CDH16 (123233281): cadherin 16, KSP-cadherin [K06810]
- CDH17 (123255021): cadherin 17, LI cadherin [K06811]
- CDH22 (123235269): cadherin 22 [K06812]
- CDH23 (123234336): cadherin-23 [K06813]
- IKBKB (123233417): inhibitor of nuclear factor kappa-B kinase subunit beta [K07209; EC 2.7.11.10]
- IKBKG (123253779): NF-kappa-B essential modulator [K07210]
- GJA1 (123247836): gap junction alpha-1 protein [K07372]
- DSG1 (123253758): desmoglein 1 [K07596]
- DSG2 (123253713): desmoglein 2 [K07597]
- DSG3 (123253736): desmoglein 3 [K07598]
- DSG4 (123253747): desmoglein 4 [K07599]
- DSC1 (123231735): desmocollin 1 [K07600]
- DSC2 (123253769): desmocollin-2 [K07601]
- 123231737: desmocollin 3 [K07602]
- KRT23 (123243790): keratin, type I cytoskeletal 23 isoform X1 [K07604]
- 123244063: keratin, type I cytoskeletal 9-like [K07604]
- KRT20 (123244201): keratin, type I cytoskeletal 20 [K07604]
- 123245530: keratin, type I cytoskeletal 24-like isoform X1 [K07604]
- 123245531: keratin, type I cytoskeletal 24-like [K07604]
- 123246151: keratin, type I cytoskeletal 9-like [K07604]
- 123246152: keratin, type I cuticular Ha8-like [K07604]
- 123246159: keratin, type I cytoskeletal 28-like [K07604]
- KRT36 (123246984): keratin, type I cuticular Ha6 [K07604]
- KRT35 (123247028): keratin, type I cuticular Ha5 [K07604]
- KRT32 (123247029): keratin, type I cuticular Ha2 [K07604]
- 123247192: keratin, type I cuticular Ha1 [K07604]
- 123247285: keratin, type I cuticular Ha4-like [K07604]
- 123247344: keratin, type I cuticular Ha1-like [K07604]
- 123247561: keratin, type I cuticular Ha8-like [K07604]
- KRT19 (123247580): keratin, type I cytoskeletal 19 [K07604]
- 123247595: keratin, type I cytoskeletal 42 isoform X1 [K07604]
- 123247600: keratin, type I cuticular Ha4-like [K07604]
- 123247641: keratin, type I cytoskeletal 16-like isoform X1 [K07604]
- 123247676: keratin, type I cytoskeletal 17 [K07604]
- 123247704: keratin, type I cuticular Ha4-like [K07604]
- KRT40 (123247716): keratin, type I cytoskeletal 40 [K07604]
- KRT10 (123247730): keratin, type I cytoskeletal 10 isoform X1 [K07604]
- 123247752: keratin, type I cytoskeletal 27-like [K07604]
- KRT13 (123247766): keratin, type I cytoskeletal 13 isoform X1 [K07604]
- KRT25 (123247827): keratin, type I cytoskeletal 25 [K07604]
- KRT26 (123247854): keratin, type I cytoskeletal 26 [K07604]
- KRT12 (123247866): keratin, type I cytoskeletal 12 isoform X1 [K07604]
- 123247982: keratin, type I cytoskeletal 24-like [K07604]
- KRT18 (123248606): keratin, type I cytoskeletal 18 [K07604]
- 123254222: keratin, type I cytoskeletal 15-like [K07604]
- 123256206: LOW QUALITY PROTEIN: keratin, type I cytoskeletal 10-like [K07604]
- 123248540: keratin, type II cytoskeletal 1-like [K07605]
- KRT8 (123248823): keratin, type II cytoskeletal 8 [K07605]
- KRT3 (123249489): keratin, type II cytoskeletal 3 [K07605]
- KRT4 (123249490): keratin, type II cytoskeletal 4 [K07605]
- 123249571: keratin, type II cytoskeletal 5-like isoform X1 [K07605]
- 123249587: keratin, type II cytoskeletal 5-like [K07605]
- 123249596: keratin, type II cytoskeletal 75-like [K07605]
- 123249614: keratin, type II cytoskeletal 6A-like isoform X1 [K07605]
- 123249684: keratin, type II cytoskeletal 71-like [K07605]
- KRT74 (123249685): keratin, type II cytoskeletal 74 isoform X1 [K07605]
- 123249705: keratin, type II cytoskeletal 72-like [K07605]
- KRT78 (123250231): keratin, type II cytoskeletal 78 [K07605]
- 123250232: keratin, type II cytoskeletal 2 oral-like [K07605]
- 123250233: keratin, type II cytoskeletal 3-like [K07605]
- KRT82 (123250235): keratin, type II cuticular Hb2 [K07605]
- KRT80 (123250236): keratin, type II cytoskeletal 80 [K07605]
- 123250338: keratin, type II cuticular Hb1 [K07605]
- 123250359: keratin, type II cytoskeletal 73-like [K07605]
- 123250385: keratin, type II cytoskeletal 2 epidermal-like isoform X1 [K07605]
- KRT84 (123250398): keratin, type II cuticular Hb4 [K07605]
- 123250403: keratin, type II cytoskeletal 79-like [K07605]
- 123250405: keratin, type II cytoskeletal 79-like [K07605]
- 123250473: keratin, type II cytoskeletal 1-like [K07605]
- 123250510: keratin, type II cytoskeletal 1-like [K07605]
- 123250539: keratin, type II cuticular Hb5 isoform X1 [K07605]
- 123250566: keratin, type II cytoskeletal 1-like [K07605]
- 123250594: keratin, type II cuticular Hb5-like [K07605]
- KRT7 (123250640): keratin, type II cytoskeletal 7 [K07605]
- KRT83 (123250704): keratin, type II cuticular Hb3 [K07605]
- 123250720: keratin, type II cuticular Hb6-like [K07605]
- 123253480: keratin, type II cuticular Hb1-like [K07605]
- VIM (123248571): vimentin [K07606]
- DES (123242748): desmin [K07610]
- KRAS (123248684): GTPase KRas isoform X1 [K07827]
- 123251828: GTPase KRas [K07827]
- 123232515: GTPase NRas-like [K07828]
- NRAS (123247194): GTPase NRas [K07828]
- RRAS (123254538): ras-related protein R-Ras isoform X1 [K07829]
- RRAS2 (123252907): ras-related protein R-Ras2 [K07830]
- MRAS (123241522): ras-related protein M-Ras [K07831]
- RAC2 (123250082): ras-related C3 botulinum toxin substrate 2 [K07860]
- RAC3 (123247605): ras-related C3 botulinum toxin substrate 3 isoform X1 [K07861]
- LATS2 (123240611): serine/threonine-protein kinase LATS2 [K08791; EC 2.7.11.1]
- LATS1 (123245726): serine/threonine-protein kinase LATS1 [K08791; EC 2.7.11.1]
- CSNK1A1 (123237533): casein kinase I isoform X1 [K08957; EC 2.7.11.1]
- 123240010: casein kinase I-like [K08957; EC 2.7.11.1]
- 123251578: casein kinase I-like [K08957; EC 2.7.11.1]
- 123253662: casein kinase I-like [K08957; EC 2.7.11.1]
- 123253670: casein kinase I-like [K08957; EC 2.7.11.1]
- 123253674: casein kinase I-like [K08957; EC 2.7.11.1]
- 123253910: casein kinase I-like [K08957; EC 2.7.11.1]
- 123254116: casein kinase I-like [K08957; EC 2.7.11.1]
- 123255769: casein kinase I-like [K08957; EC 2.7.11.1]
- TEAD3 (123245399): transcriptional enhancer factor TEF-5 [K09448]
- TEAD4 (123250053): transcriptional enhancer factor TEF-3 [K09448]
- TEAD1 (123252069): transcriptional enhancer factor TEF-1 isoform X1 [K09448]
- JUP (123243693): junction plakoglobin [K10056]
- MYO1E (123234166): unconventional myosin-Ie [K10356]
- MYO1B (123242150): unconventional myosin-Ib isoform X1 [K10356]
- MYO1C (123244443): unconventional myosin-Ic isoform X1 [K10356]
- MYO1D (123246783): unconventional myosin-Id [K10356]
- MYO1A (123248759): unconventional myosin-Ia [K10356]
- MYO1F (123256817): unconventional myosin-If [K10356]
- MYO1H (123256908): unconventional myosin-Ih [K10356]
- MYO7A (123240519): unconventional myosin-VIIa isoform X1 [K10359]
- FMN1 (123237924): formin 1 [K10367]
- DSP (123240358): desmoplakin isoform X1 [K10381]
- PKP1 (123245602): plakophilin 1 [K10387]
- PKP2 (123250304): plakophilin 2 [K12642]
- ERBIN (123236961): erbb2-interacting protein [K12796]
- PPP1R1B (123245445): protein phosphatase 1 regulatory subunit 1B [K15494]
- 123234719: 14-3-3 protein zeta/delta-like [K16197]
- YWHAB (123235041): 14-3-3 protein beta/alpha [K16197]
- YWHAQ (123235790): 14-3-3 protein theta [K16197]
- 123237744: 14-3-3 protein zeta/delta-like [K16197]
- YWHAZ (123240956): 14-3-3 protein zeta/delta [K16197]
- 123245069: 14-3-3 protein zeta/delta-like [K16197]
- YWHAH (123230419): 14-3-3 protein eta [K16198]
- YWHAG (123247526): 14-3-3 protein gamma [K16198]
- 123233849: protocadherin alpha [K16493]
- PCDHAC1 (123237546): protocadherin alpha [K16493]
- PCDHAC2 (123246487): protocadherin alpha [K16493]
- 123235635: LOW QUALITY PROTEIN: protocadherin beta-4-like [K16494]
- 123235637: protocadherin beta-7-like [K16494]
- PCDHGC4 (123236599): protocadherin gamma subfamily C [K16497]
- 123237545: protocadherin gamma subfamily C [K16497]
- PCDH1 (123237543): protocadherin delta 1 [K16498]
- PCDH20 (123240003): protocadherin delta 1 [K16498]
- PCDH7 (123251198): protocadherin delta 1 [K16498]
- 123253664: protocadherin delta 1 [K16498]
- 123255175: protocadherin delta 1 [K16498]
- PCDH12 (123235628): protocadherin 12/17/18, delta 2 [K16499]
- 123240021: protocadherin 12/17/18, delta 2 [K16499]
- 123241877: protocadherin 12/17/18, delta 2 [K16499]
- PCDH17 (123242675): protocadherin 12/17/18, delta 2 [K16499]
- PCDH18 (123251608): protocadherin 12/17/18, delta 2 [K16499]
- PCDH10 (123252088): protocadherin 12/17/18, delta 2 [K16499]
- PCDH15 (123234430): protocadherin-15 [K16500]
- FAT2 (123233816): protocadherin Fat 1/3 [K16506]
- FAT3 (123241322): protocadherin Fat 3 [K16506]
- FAT1 (123252267): protocadherin Fat 1 [K16506]
- DCHS1 (123241084): protocadherin-16/23 [K16507]
- DCHS2 (123251482): protocadherin-16/23 [K16507]
- FAT4 (123252961): protocadherin Fat 4 [K16669]
- WTIP (123235346): LIM domain-containing protein [K16682]
- AJUBA (123237994): LIM domain-containing protein ajuba [K16682]
- NF2 (123245346): merlin isoform X1 [K16684]
- 123246827: merlin [K16684]
- WWC1 (123237501): protein KIBRA [K16685]
- SAV1 (123237676): protein salvador homolog 1 [K16686]
- YAP1 (123240788): transcriptional coactivator YAP1 isoform X1 [K16687]
- WWTR1 (123241974): WW domain-containing transcription regulator protein 1 [K16820]
- 123246829: WW domain-containing transcription regulator protein 1 [K16820]
- ACTR2 (123236889): actin-related protein 2 [K17260]
- ROCK2 (123233446): rho-associated protein kinase 2 [K17388; EC 2.7.11.39]
- 123231331: actin-related protein 3-like [K18584]
- ACTR3 (123242288): actin-related protein 3 [K18584]
- ACTR3B (123248792): actin-related protein 3B [K18584]
- 123252213: LOW QUALITY PROTEIN: actin-related protein 3-like [K18584]
- SHOC2 (123238167): leucine-rich repeat protein SHOC2 [K19613]
- ANKRD6 (123246524): ankyrin repeat domain-containing protein 6 [K21435]
- USH1C (123252513): harmonin [K21877]
- USH1G (123255149): Usher syndrome type-1G protein [K21878]
- TMC5 (123231214): transmembrane channel-like protein 5 [K21988]
- TMC3 (123236222): transmembrane channel-like protein 3 [K21988]
- TMC4 (123242936): transmembrane channel-like protein 4 [K21988]
- TMC8 (123244452): transmembrane channel-like protein 8 [K21988]
- TMC6 (123247992): transmembrane channel-like protein 6 [K21988]
- TMC1 (123249475): transmembrane channel-like protein 1 [K21988]
- TMC2 (123249791): transmembrane channel-like protein 2 [K21988]
- TMC7 (123250007): transmembrane channel-like protein 7 [K21988]
- CDH26 (123233572): cadherin 26 [K22658]
- LIMA1 (123250399): LIM domain and actin-binding protein 1 [K23026]
- EVL (123237593): Ena/VASP-like protein [K23487]
- CTNND2 (123238133): catenin delta-2 [K23491]
- CIB2 (123236487): calcium and integrin-binding family member 2 [K23837]
- LHFPL4 (123230693): LHFPL tetraspan subfamily member 4 protein [K23893]
- LHFPL2 (123231450): LHFPL tetraspan subfamily member 2 protein [K23893]
- LHFPL6 (123240569): LHFPL tetraspan subfamily member 6 protein [K23893]
- LHFPL5 (123243980): LHFPL tetraspan subfamily member 5 protein [K23893]
- LHFPL3 (123249984): LHFPL tetraspan subfamily member 3 protein [K23893]
- LHFPL1 (123253927): LHFPL tetraspan subfamily member 1 protein [K23893]
- TMIE (123247948): transmembrane inner ear expressed protein [K23907]
